Carbohydrate-active enzymes of one genome, by CAZy family (locus or protein name [GenBank protein]).
Glycoside Hydrolases (GH) in 18 proteins; GlycosylTransferases (GT) in 28 proteins; Carbohydrate Esterases (CE) in 4 proteins; Auxiliary Activitys (AA) in 1 proteins; Carbohydrate-Binding Modules (CBM) in 3 proteins

GH2 (1): FNZ58_13385 (EbgA) [QDP29767.1]
GH3 (2): FNZ58_02075 [QDP27743.1]; FNZ58_11955 (NagZ) [QDP29523.1]
GH23 (4): FNZ58_10890 [QDP29330.1]; FNZ58_02350 (SltY) [QDP27791.1]; FNZ58_07105 (MltF) [QDP28651.1]; FNZ58_04530 (MltC) [QDP28188.1]
GH23+CBM50+CBM50 (1): FNZ58_04080 (MltD) [QDP28110.1]
GH24 (3): FNZ58_12555 [QDP29630.1]; FNZ58_13110 [QDP29718.1]; FNZ58_11695 [QDP29482.1]
GH32 (1): FNZ58_16940 [QDP30385.1]
GH73 (1): FNZ58_07630 (FlgJ) [QDP30982.1]
GH102 (1): FNZ58_02795 (MltA) [QDP27873.1]
GH103 (1): FNZ58_09135 [QDP29017.1]
GHnc (3): FNZ58_08890 [QDP28973.1]; FNZ58_14455 [QDP29925.1]; FNZ58_17470 [QDP30476.1]
GT2 (3): FNZ58_00730 [QDP27505.1]; FNZ58_04455 [QDP28175.1]; FNZ58_07825 [QDP28783.1]
GT4 (4): FNZ58_00750 [QDP27509.1]; FNZ58_04470 [QDP28178.1]; FNZ58_00745 [QDP27508.1]; FNZ58_04450 [QDP28174.1]
GT9 (3): FNZ58_00765 (RfaF) [QDP27512.1]; FNZ58_00760 (RfaC) [QDP27511.1]; FNZ58_00740 (RfaQ) [QDP27507.1]
GT14 (1): FNZ58_04440 [QDP28173.1]
GT19 (1): FNZ58_02955 (LpxB) [QDP27903.1]
GT25 (2): FNZ58_16370 [QDP30280.1]; FNZ58_15515 [QDP30125.1]
GT26 (1): FNZ58_18770 (RffM) [QDP30704.1]
GT28 (1): FNZ58_14860 (MurG) [QDP30002.1]
GT30 (1): FNZ58_00735 [QDP27506.1]
GT51 (5): FNZ58_16265 (PbpC) [QDP30261.1]; FNZ58_19750 (MrcA) [QDP30876.1]; FNZ58_16415 (MtgA) [QDP30287.1]; FNZ58_07235 (PbpC) [QDP28677.1]; FNZ58_03925 (MrcB) [QDP28080.1]
GT56 (1): FNZ58_18780 [QDP30706.1]
GT60 (1): FNZ58_15495 [QDP30121.1]
GT73 (1): FNZ58_00715 [QDP27502.1]
GT83 (2): FNZ58_10815 (ArnT) [QDP29317.1]; FNZ58_10800 (ArnT) [QDP29314.1]
GT101 (1): FNZ58_00605 (fragment) [QDP30925.1]
CE9 (3): FNZ58_05265 (NagA) [QDP28310.1]; FNZ58_09430 [QDP29068.1]; FNZ58_15315 (NagA) [QDP30087.1]
CE11 (1): FNZ58_14830 (LpxC) [QDP29996.1]
AA10 (1): FNZ58_00075 [QDP27396.1]
CBM50 (2): FNZ58_03115 (NlpD) [QDP27927.1]; FNZ58_08960 (MepM) [QDP30998.1]

Together, these records describe Morganella morganii SCMM102.